One subsystem of KBase model GCF_001618685.1, a genome-scale metabolic model of Geobacillus subterraneus: 3 reactions and 3 genes.
The model file names no subsystems; reactions are grouped by the subsystem or pathway that their identifiers have in BiGG, VMH, KEGG or MetaCyc, so a group may be only a fragment of its pathway.

1. AMP,sulfite:thioredoxin-disulfide oxidoreductase(adenosine-5'-phosphosulfate-forming), EC 1.8.4.10
   APS + trdrd => AMP + H+ + Sulfite + trdox  (cytosol)
   Genes: GS3922_RS13585
   KEGG R07176

2. hydrogen-sulfide:NADP+ oxidoreductase, EC 1.8.1.2, 1.8.2.2
   3 H2O + 3 NADP + H2S <=> 3 NADPH + 3 H+ + Sulfite  (cytosol)
   Genes: GS3922_RS09555 and GS3922_RS09560
   KEGG R00858

3. adenosine 3',5'-bisphosphate,sulfite:oxidized-thioredoxin oxidoreductase (3'-phosphoadenosine-5'-phosphosulfate -forming), EC 1.8.4.8
   3-phosphoadenylylsulfate + trdrd => Adenosine 3-5-bisphosphate + H+ + Sulfite + trdox  (cytosol)
   Genes: GS3922_RS13585
   KEGG R02021

Genes: GS3922_RS13585, GS3922_RS09555, GS3922_RS09560

Subsystem: Sulfur metabolism